Organism: Trifolium pratense
Source: MapMan bin assignment (PLAZA 5.0)

C-24 methyltransferase (2):
TPR.G27847, TPR.G38220

Obtusifoliol 14-alpha demethylase (1):
TPR.G24957

Delta14 reductase (1):
TPR.G5654

Delta8-delta7 isomerase (3):
TPR.G21858, TPR.G38962, TPR.G38981

C-5 desaturase (1):
TPR.G32444

Delta7 reductase (1):
TPR.G14495

Delta24 reductase (1):
TPR.G21559

Cyclopropylsterol isomerase (1):
TPR.G26132

C-22 desaturase (2):
TPR.G31185 TPR.G35511

MapMan bin: Lipid metabolism > phytosterol biosynthesis > plant sterol pathway
Identifier: 5.5.1
Parent bin: Lipid metabolism > phytosterol biosynthesis
Child terms with annotated genes: Lipid metabolism > phytosterol biosynthesis > plant sterol pathway > sterol C-24 methyltransferase (2); Lipid metabolism > phytosterol biosynthesis > plant sterol pathway > obtusifoliol 14-alpha demethylase (1); Lipid metabolism > phytosterol biosynthesis > plant sterol pathway > sterol delta14 reductase (1); Lipid metabolism > phytosterol biosynthesis > plant sterol pathway > sterol delta8-delta7 isomerase (3); Lipid metabolism > phytosterol biosynthesis > plant sterol pathway > delta7-sterol C-5 desaturase (1); Lipid metabolism > phytosterol biosynthesis > plant sterol pathway > sterol delta7 reductase (1); Lipid metabolism > phytosterol biosynthesis > plant sterol pathway > sterol delta24 reductase (1); Lipid metabolism > phytosterol biosynthesis > plant sterol pathway > cyclopropylsterol isomerase (CPI) (1); Lipid metabolism > phytosterol biosynthesis > plant sterol pathway > sterol C-22 desaturase (2)
